L-homocysteine biosynthesis in Acetobacter fabarum

Class: Amino-acid biosynthesis. Proteins placed by automatic annotation (unreviewed entries).

Sub-pathway: L-homocysteine from S-adenosyl-L-homocysteine
Step 1 of 1: adenosylhomocysteinase (EC 3.13.2.1). Genes: ahcY (B8X00_02200, A0A269Y1U9)
  S-adenosyl-L-homocysteine + H2O = L-homocysteine + adenosine [RHEA:21708]
